Organism: Pisum sativum
Source: MapMan bin assignment (PLAZA 5.0)

Histone (42):
Psat0s1989g0040, Psat0s2251g0040, Psat0s2251g0120, Psat0s2277g0160, Psat0s470g0040, Psat0s545g0240, Psat0s653g0080, Psat0s653g0160, Psat0s653g0200, Psat0s653g0240, Psat0ss6646g0080, Psat2g127000, Psat2g127040, Psat2g127080, Psat3g003400, Psat3g009320, Psat3g146040, Psat4g042040, Psat4g086080, Psat5g049640, Psat5g219680, Psat5g219720, Psat5g249240, Psat5g249720, Psat5g258640,
Psat5g258720, Psat5g258760, Psat5g283040, Psat5g283080, Psat5g283120, Psat5g283160, Psat5g283200, Psat5g283240, Psat5g283280, Psat6g029960, Psat6g058160, Psat6g083960, Psat6g165840, Psat7g008840, Psat7g163920, Psat7g163960, Psat7g164000

Histone (28):
Psat0s2193g0040, Psat0s2658g0040, Psat0s2658g0080, Psat0s3083g0040, Psat1g193480, Psat1g193560, Psat1g193600, Psat2g074040, Psat3g048760, Psat3g085240, Psat3g157000, Psat3g157040, Psat3g157080, Psat5g068520, Psat6g067800, Psat6g173400, Psat6g173440, Psat6g173480, Psat6g173520, Psat7g144160, Psat7g218120, Psat7g218160, Psat7g218200, Psat7g218440, Psat7g218520,
Psat7g218560, Psat7g218600, Psat7g223600

Histone (30):
Psat0s1184g0040, Psat0s2650g0040, Psat0s3083g0160, Psat0s3911g0080, Psat1g157480, Psat1g159640, Psat2g137360, Psat2g137440, Psat2g137480, Psat3g140320, Psat3g201160, Psat3g201960, Psat3g202080, Psat3g202120, Psat3g202160, Psat3g202200, Psat3g204040, Psat4g081480, Psat5g066960, Psat6g004680, Psat7g048600, Psat7g048640, Psat7g048680, Psat7g049600, Psat7g051240,
Psat7g117560, Psat7g117640, Psat7g117680, Psat7g117760, Psat7g237080

MapMan bin: Chromatin organisation > chromatin structure > DNA wrapping
Identifier: 12.1.1
Parent bin: Chromatin organisation > chromatin structure
Child terms with annotated genes: Chromatin organisation > chromatin structure > DNA wrapping > histone (H2A) (42); Chromatin organisation > chromatin structure > DNA wrapping > histone (H2B) (28); Chromatin organisation > chromatin structure > DNA wrapping > histone (H3) (30)
